Phosphatidylcholine biosynthesis in Ogataea parapolymorpha DL-1

Class: Phospholipid metabolism. Proteins placed by automatic annotation (unreviewed entries).

Member: phosphatidyl-N-methylethanolamine N-methyltransferase (EC 2.1.1.71). Genes: HPODL_00058 (W1QL75)
  a 1,2-diacyl-sn-glycero-3-phospho-N,N-dimethylethanolamine + S-adenosyl-L-methionine = a 1,2-diacyl-sn-glycero-3-phosphocholine + S-adenosyl-L-homocysteine + H(+) [RHEA:32739]
  a 1,2-diacyl-sn-glycero-3-phospho-N-methylethanolamine + S-adenosyl-L-methionine = a 1,2-diacyl-sn-glycero-3-phospho-N,N-dimethylethanolamine + S-adenosyl-L-homocysteine + H(+) [RHEA:32735]
